Organism: Oryza alta
Source: MapMan bin assignment (PLAZA 5.0)

Genes assigned to this bin (1):
- GWHGAZTO049790

MapMan bin: Cell wall organisation > cutin and suberin > cutin polyester biosynthesis > cutin synthase (DCR)
Identifier: 21.9.5.3
Parent bin: Cell wall organisation > cutin and suberin > cutin polyester biosynthesis
